Organism: Fusarium pseudocircinatum. Proteins placed by automatic annotation (unreviewed entries).

Member: sphingolipid 4-desaturase (EC 1.14.19.17). Genes: FPCIR_13816 (A0A8H5KK30)
  an N-acylsphinganine + 2 Fe(II)-[cytochrome b5] + O2 + 2 H(+) = an N-acylsphing-4-enine + 2 Fe(III)-[cytochrome b5] + 2 H2O [RHEA:46544]
Other members. Genes: FPCIR_10756 (A0A8H5KT54), FPCIR_515 (A0A8H5PZW0), FPCIR_220 (A0A8H5Q0S9)

Pathway: sphingolipid metabolism (lipid metabolism) in Fusarium pseudocircinatum.
